One subsystem of Gut microbiome atlas model msp_0647, a genome-scale metabolic model of Clostridia bacterium UC5.1-2E3 (metagenomic species pangenome msp_0647): 4 reactions.
The model file names no subsystems; reactions are grouped by the subsystem or pathway that their identifiers have in BiGG, VMH, KEGG or MetaCyc, so a group may be only a fragment of its pathway.

1. rxn03286, EC 4.2.1.-
   H2O + 3alpha,7alpha-Dihydroxy-5beta-cholest-24-enoyl-CoA ⇌ 3alpha,7alpha,24-Trihydroxy-5beta-cholestanoyl-CoA  (cytosol)

2. rxn03287, EC 1.1.1.-
   NADH + H+ + 3alpha,7alpha-Dihydroxy-5beta-24-oxocholestanoyl-CoA → NAD + 3alpha,7alpha,24-Trihydroxy-5beta-cholestanoyl-CoA  (cytosol)

3. rxn03289, EC 1.1.1.-
   NADH + H+ + 3alpha,7alpha,12alpha-Trihydroxy-5beta-24-oxocholestanoyl-CoA → NAD + 3alpha,7alpha,12alpha,24-Tetrahydroxy-5beta-cholestanoyl-CoA  (cytosol)

4. (24R,25R)-3alpha,7alpha,12alpha,24-tetrahydroxy-5beta-cholestanoyl-, EC 4.2.1.107, 4.2.1.-
   3alpha,7alpha,12alpha,24-Tetrahydroxy-5beta-cholestanoyl-CoA ⇌ H2O + 3alpha,7alpha,12alpha-Trihydroxy-5beta-cholest-24-enoyl-CoA  (cytosol)

Subsystem: Primary bile acid biosynthesis